Organism: Spirodela polyrhiza
Source: MapMan bin assignment (PLAZA 5.0)

Genes assigned to this bin (1):
- Spipo23G0032800

MapMan bin: Protein translocation > mitochondrion > inner mitochondrion membrane TIM22 insertion system > component Tim10
Identifier: 23.2.4.4
Parent bin: Protein translocation > mitochondrion > inner mitochondrion membrane TIM22 insertion system
